Organism: Marchantia polymorpha
Source: MapMan bin assignment (MapMan store resource 538)

Genes assigned to this bin (1):
- mapoly0068s0019

MapMan bin: Protein translocation > chloroplast > inner envelope TIC translocation system > AAA-ATPase motor complex > malate dehydrogenase component
Identifier: 23.1.3.4.3
Parent bin: Protein translocation > chloroplast > inner envelope TIC translocation system > AAA-ATPase motor complex
